Betaine biosynthesis via choline pathway in Nocardioides luteus

Class: Amine and polyamine biosynthesis. Proteins placed by automatic annotation (unreviewed entries).

Sub-pathway: betaine aldehyde from choline (cytochrome c reductase route)
Step 1 of 1: choline dehydrogenase (EC 1.1.99.1). Genes: UG56_011140 (A0A1J4N5H7)
  choline + A = betaine aldehyde + AH2 [RHEA:17433]
